Pathway: Monobactam biosynthesis - Pyxidicoccus parkwayensis
KEGG pathway ppak00261
Organism: Pyxidicoccus parkwayensis (Prokaryotes > Bacteria > Myxococcota > Pyxidicoccus)
Genes are placed on KEGG's reference pathway by orthology. The organism may not use every step.
Only part of this genome's gene assignments is listed here.
Class: Metabolism > Biosynthesis of other secondary metabolites

Monobactams are beta-lactam antibiotics containing a monocyclic beta-lactam nucleus, which is structurally different from penicillin and cephalosporin core structures with another fused ring. This diagram shows biosynthesis of nocardicin A, a naturally occurring monobactam, via the pentapeptide formed by condensation of L-4-hydroxyphenylglycine (L-pHPG), L-arginine and L-serine. Other naturally occurring monobactams are also shown but the biosynthetic pathway is not yet fully characterized. Sulfazecin and other 3-aminomonobactamic acid derivatives are derived from serine or threonine, and tabtoxinine-beta-lactam is a phytotoxin. Aztreonam, a synthetic monobactam originally isolated as SQ 26,180 from Chromobacterium violaceum, is the first clinically used monobactam.

Reactions:
  L-Aspartate => 4-Phospho-L-aspartate. ATP + L-Aspartate <=> ADP + 4-Phospho-L-aspartate (R00480, EC 2.7.2.4). Catalysed by aspartate kinase: JY651_17395; bifunctional aspartokinase / homoserine dehydrogenase 1: thrA (JY651_26625), thrA (JY651_34210).
  Sulfate => Adenylyl sulfate. ATP + Sulfate <=> Diphosphate + Adenylyl sulfate (R00529, EC 2.7.7.4). Catalysed by sulfate adenylyltransferase subunit 1: JY651_26085; sulfate adenylyltransferase subunit 2: cysD (JY651_17275), cysD (JY651_26080).
